Degradation of flavonoids - Raoultibacter timonensis
KEGG pathway rts00946
Organism: Raoultibacter timonensis (Prokaryotes > Bacteria > Actinomycetota > Raoultibacter)
Derived from the reference map by orthology, which does not show that the pathway is active here.
Class: Metabolism > Biosynthesis of other secondary metabolites

[Reactions]
- Daidzin => Daidzein. Daidzin + H2O <=> Daidzein + beta-D-Glucose (R13051, EC 3.2.1.21). Catalysed by beta-glucosidase: CE91St31_25510.
- Genistin => Genistein. Genistin + H2O <=> Genistein + beta-D-Glucose (R13052, EC 3.2.1.21). Catalysed by beta-glucosidase: CE91St31_25510.
- Isoquercitrin => Quercetin. Isoquercitrin + H2O <=> Quercetin + beta-D-Glucose (R13065, EC 3.2.1.21). Catalysed by beta-glucosidase: CE91St31_25510.
- Naringenin 7-O-beta-D-glucoside => Naringenin. Naringenin 7-O-beta-D-glucoside + H2O <=> Naringenin + beta-D-Glucose (R13081, EC 3.2.1.21). Catalysed by beta-glucosidase: CE91St31_25510.
